L-asparagine biosynthesis in Acholeplasma laidlawii PG-8A

Class: Amino-acid biosynthesis. Proteins placed by automatic annotation (unreviewed entries).

Sub-pathway: L-asparagine from L-aspartate (ammonia route)
Step 1 of 1: aspartate--ammonia ligase (EC 6.3.1.1). Genes: asnA (ACL_1228, A9NHJ7)
  L-aspartate + NH4(+) + ATP = L-asparagine + AMP + diphosphate + H(+) [RHEA:11372]
